# Tryptophan metabolism - Pseudodesulfovibrio aespoeensis
KEGG pathway das00380
Organism: Pseudodesulfovibrio aespoeensis (Prokaryotes > Bacteria > Thermodesulfobacteriota > Pseudodesulfovibrio)
Projected from a reference pathway through KEGG orthologs, so not all of it need apply to this organism.
Class: Metabolism > Amino acid metabolism

Reactions
3-Hydroxyanthranilate => Cinnavalininate. 2 3-Hydroxyanthranilate + 4 Oxygen <=> Cinnavalininate + 2 Superoxide + 2 Hydrogen peroxide + 2 H+ (R02670, EC 1.11.1.6). Catalysed by catalase: Daes_0827.
Indolepyruvate => Indole-3-acetaldehyde. Indolepyruvate <=> Indole-3-acetaldehyde + CO2 (R01974, EC 4.1.1.74). Catalysed by indolepyruvate decarboxylase: Daes_0883.
2-Oxoadipate => Glutaryl-CoA. 2-Oxoadipate + CoA + NAD+ <=> Glutaryl-CoA + CO2 + NADH + H+ (R01933, EC 1.2.1.-). Catalysed by dihydrolipoyl dehydrogenase: Daes_2165.
